Drug metabolism - other enzymes in Psychrobacter cryohalolentis (strain K5)
Subsystem of Path2Models BMID000000141879, a genome-scale metabolic model of Psychrobacter cryohalolentis (strain K5). It holds 1 reaction and 3 genes.
The model assigns no subsystems; reactions are grouped by the KEGG pathway of their KEGG reaction, so a group may be only a fragment of its pathway. Arrows are two-way because the pipeline did not curate directions.

- H(+) + 6-methylthiopurine + S-adenosyl-L-homocysteine <=> purine-6-thiol + S-adenosyl-L-methionine in the intracellular. S-Adenosyl-L-methionine:thiopurine S-methyltransferase (EC 2.1.1.67), encoded by MetaCyc_GHE9_2124_MONOMER or MetaCyc_GHE9_1364_MONOMER or MetaCyc_GHE9_2288_MONOMER. KEGG R03701, R08236.